Ubiquinone biosynthesis in Colletotrichum simmondsii

Class: Cofactor biosynthesis. Proteins placed by automatic annotation (unreviewed entries).

Member: 2-methoxy-6-polyprenyl-1,4-benzoquinol methylase (EC 2.1.1.201). Genes: COQ5 (CSIM01_10855, A0A135RMZ3)
  a 2-methoxy-6-(all-trans-polyprenyl)benzene-1,4-diol + S-adenosyl-L-methionine = a 5-methoxy-2-methyl-3-(all-trans-polyprenyl)benzene-1,4-diol + S-adenosyl-L-homocysteine + H(+) [RHEA:28286]
Member: 3-demethylubiquinol 3-O-methyltransferase (EC 2.1.1.64); polyprenyldihydroxybenzoate methyltransferase (EC 2.1.1.114). Genes: COQ3 (CSIM01_12672, A0A135TFG1)
  a 3-demethylubiquinol + S-adenosyl-L-methionine = a ubiquinol + S-adenosyl-L-homocysteine + H(+) [RHEA:44380]
  a 3-demethylubiquinone + S-adenosyl-L-methionine = a ubiquinone + S-adenosyl-L-homocysteine [RHEA:81215]
  a 3,4-dihydroxy-5-(all-trans-polyprenyl)benzoate + S-adenosyl-L-methionine = a 4-hydroxy-3-methoxy-5-(all-trans-polyprenyl)benzoate + S-adenosyl-L-homocysteine + H(+) [RHEA:44452]
Member: 4-hydroxybenzoate polyprenyltransferase (EC 2.5.1.39). Genes: CSIM01_07640 (A0A135SBB7)
  an all-trans-polyprenyl diphosphate + 4-hydroxybenzoate = a 4-hydroxy-3-(all-trans-polyprenyl)benzoate + diphosphate [RHEA:44504]
Member: 3-demethoxyubiquinol 3-hydroxylase (EC 1.14.99.60). Genes: COQ7 (CSIM01_05884, A0A135S8G8)
  a 5-methoxy-2-methyl-3-(all-trans-polyprenyl)benzene-1,4-diol + AH2 + O2 = a 3-demethylubiquinol + A + H2O [RHEA:50908]
Member: 4-hydroxy-3-methoxy-5-polyprenylbenzoate decarboxylase (EC 4.1.1.130). Genes: COQ4 (CSIM01_07131, A0A135SDZ4)
  a 4-hydroxy-3-methoxy-5-(all-trans-polyprenyl)benzoate + H(+) = a 2-methoxy-6-(all-trans-polyprenyl)phenol + CO2 [RHEA:81179]
Member: 4-hydroxy-3-polyprenylbenzoate 5-hydroxylase (EC 1.14.15.45); 2-methoxy-6-polyprenylphenol 4-hydroxylase (EC 1.14.15.46). Genes: COQ6 (CSIM01_01668, A0A135TRN0)
  a 4-hydroxy-3-(all-trans-polyprenyl)benzoate + 2 reduced [2Fe-2S]-[ferredoxin] + O2 + 2 H(+) = a 3,4-dihydroxy-5-(all-trans-polyprenyl)benzoate + 2 oxidized [2Fe-2S]-[ferredoxin] + H2O [RHEA:81195]
  a 2-methoxy-6-(all-trans-polyprenyl)phenol + 2 reduced [2Fe-2S]-[ferredoxin] + O2 + 2 H(+) = a 2-methoxy-6-(all-trans-polyprenyl)benzene-1,4-diol + 2 oxidized [2Fe-2S]-[ferredoxin] + H2O [RHEA:81183]
Other members. Genes: CSIM01_13086 (A0A135TYL8)
